Acetyl-CoA biosynthesis in Sphaerisporangium rubeum

Class: Metabolic intermediate biosynthesis. Proteins placed by automatic annotation (unreviewed entries).

Sub-pathway: acetyl-CoA from acetate
Step 1 of 2: acetate kinase (EC 2.7.2.1). Genes: ackA (BJ992_005308, A0A7X0M8Y3)
  acetate + ATP = acetyl phosphate + ADP [RHEA:11352]
